Organism: Mytilus coruscus. Proteins placed by automatic annotation (unreviewed entries).

Sub-pathway: AMP from IMP
Step 1 of 2: adenylosuccinate synthase (EC 6.3.4.4). Genes: MCOR_5933 (A0A6J8ABA8), MCOR_5940 (A0A6J8AC65)
  IMP + L-aspartate + GTP = N(6)-(1,2-dicarboxyethyl)-AMP + GDP + phosphate + 2 H(+) [RHEA:15753]
Step 2 of 2: adenylosuccinate lyase (EC 4.3.2.2). Genes: MCOR_47655 (A0A6J8E378)
  N(6)-(1,2-dicarboxyethyl)-AMP = fumarate + AMP [RHEA:16853]
  (2S)-2-[5-amino-1-(5-phospho-beta-D-ribosyl)imidazole-4-carboxamido]succinate = 5-amino-1-(5-phospho-beta-D-ribosyl)imidazole-4-carboxamide + fumarate [RHEA:23920]

Pathway: AMP biosynthesis via de novo pathway (purine metabolism) in Mytilus coruscus.
